Glutathione biosynthesis in Desulfocapsa sulfexigens DSM 10523

Class: Sulfur metabolism. Proteins placed by automatic annotation (unreviewed entries).

Sub-pathway: glutathione from L-cysteine and L-glutamate
Step 2 of 2: glutathione synthase (EC 6.3.2.3). Genes: gshB (UWK_03585, M1NKH9), gshB (UWK_00572, M1P0V4)
  gamma-L-glutamyl-L-cysteine + glycine + ATP = glutathione + ADP + phosphate + H(+) [RHEA:13557]
